Glycerophospholipid metabolism in Caldimonas brevitalea
Subsystem of KBase model GCF_001017435.1, a genome-scale metabolic model of Caldimonas brevitalea. It holds 98 reactions and 22 genes.
The model file names no subsystems; reactions are grouped by the subsystem or pathway that their identifiers have in BiGG, VMH, KEGG or MetaCyc, so a group may be only a fragment of its pathway.

reaction | equation | compartment | EC | gene rule | PMID
Lysophospholipase L1 (2-acylglycerophosphoethanolamine, n-C16:1) (periplasm) | H2O + 1-Acyl-sn-glycero-3-phosphoethanolamine hexadec-9-enoyl ⇌ H+ + Glycerophosphoethanolamine + hexadecenoate | cytosol | 3.1.1.5 | AAW51_RS23545 and AAW51_RS01260 | -
Lysophospholipase L2 (2-acylglycerophosphoethanolamine, n-C12:0) | H2O + 2-Acyl-sn-glycero-3-phosphoethanolamine dodecanoyl ⇌ H+ + Glycerophosphoethanolamine + ddca | cytosol | 3.1.1.5 | AAW51_RS23545 and AAW51_RS01260 | -
Lysophospholipase L1 (2-acylglycerophosphoethanolamine, n-C18:1) (periplasm) | H2O + L-2-Lysophosphatidylethanolamine ⇌ H+ + Glycerophosphoethanolamine + octadecenoate | cytosol | 3.1.1.5 | AAW51_RS23545 and AAW51_RS01260 | -
Lysophospholipase L2 (2-acylglycerophosphoethanolamine, n-C16:0) | H2O + 2-Acyl-sn-glycero-3-phosphoethanolamine (n-C16:0) ⇌ H+ + Palmitate + Glycerophosphoethanolamine | cytosol | 3.1.1.5 | AAW51_RS23545 and AAW51_RS01260 | -
Lysophospholipase L1 (2-acylglycerophosphotidate, n-C16:0) (periplasm) | H2O + 1-hexadecanoyl-sn-glycerol 3-phosphate ⇌ 2 H+ + Glycerol-3-phosphate + Palmitate | cytosol | 3.1.1.5 | AAW51_RS23545 and AAW51_RS01260 | -
Lysophospholipase L2 (2-acylglycerophosphotidate, n-C12:0) | H2O + 2-dodecanoyl-sn-glycerol 3-phosphate ⇌ 2 H+ + Glycerol-3-phosphate + ddca | cytosol | 3.1.1.5 | AAW51_RS23545 and AAW51_RS01260 | -
Lysophospholipase L1 (2-acylglycerophosphotidate, n-C12:0) (periplasm) | H2O + 1-dodecanoyl-sn-glycerol 3-phosphate ⇌ H+ + Glycerol-3-phosphate + ddca | cytosol | 3.1.1.5 | AAW51_RS23545 and AAW51_RS01260 | -
Lysophospholipase L2 (2-acylglycerophosphotidate, n-C18:1) | H2O + 2-octadec-11-enoyl-sn-glycerol 3-phosphate ⇌ 2 H+ + Glycerol-3-phosphate + octadecenoate | cytosol | 3.1.1.5 | AAW51_RS23545 and AAW51_RS01260 | -
Lysophospholipase L1 (2-acylglycerophosphotidate, n-C18:1) (periplasm) | H2O + 1-octadec-11-enoyl-sn-glycerol 3-phosphate ⇌ 2 H+ + Glycerol-3-phosphate + octadecenoate | cytosol | 3.1.1.5 | AAW51_RS23545 and AAW51_RS01260 | -
sn-Glycerol-3-phosphate:NADP+ 2-oxidoreductase | NADP + Glycerol-3-phosphate ⇌ NADPH + H+ + Glycerone-phosphate | cytosol | 1.1.1.94 | AAW51_RS05440 | -
sn-Glycerol-3-phosphate:NAD+ 2-oxidoreductase | NAD + Glycerol-3-phosphate ⇌ NADH + H+ + Glycerone-phosphate | cytosol | 1.1.1.8, 1.1.1.94 | AAW51_RS05440 | -
sn-Glycerol-3-phosphate:(acceptor) 2-oxidoreductase | FAD + H+ + Glycerol-3-phosphate ⇌ Glycerone-phosphate + FADH2 | cytosol | 1.1.5.3, 1.1.99.5 | AAW51_RS25200 and AAW51_RS26505 | -
glycerol-3-phosphate acyltransferase (C18:0) | H+ + Glycerol-3-phosphate + Octadecanoyl-ACP → ACP + 1-octadecanoyl-sn-glycerol 3-phosphate | cytosol | 2.3.1.15 | AAW51_RS22300 and AAW51_RS19135 | -
Lysophospholipase L1 (2-acylglycerophosphotidate, n-C18:0) (periplasm) | H2O + 1-octadecanoyl-sn-glycerol 3-phosphate ⇌ H+ + Glycerol-3-phosphate + ocdca | cytosol | 3.1.1.5 | AAW51_RS23545 and AAW51_RS01260 | -
Phosphatidylglycerol synthase (n-C16:0) | Glycerol-3-phosphate + CDP-1,2-dihexadecanoylglycerol ⇌ CMP + Phosphatidylglycerophosphate dihexadecanoyl | cytosol | 2.7.8.5 | AAW51_RS10250 | -
phosphatidylglycerol phosphate phosphatase (n-C16:0) | H2O + Phosphatidylglycerophosphate dihexadecanoyl → Phosphate + H+ + Phosphatidylglycerol dihexadecanoyl | cytosol | 3.1.3.27 | AAW51_RS01375 | -
Phosphatidylglycerol synthase (n-C18:1) | Glycerol-3-phosphate + CDP-1,2-dioctadec-11-enoylglycerol ⇌ CMP + Phosphatidylglycerophosphate dioctadec-11-enoyl | cytosol | 2.7.8.5 | AAW51_RS10250 | -
phosphatidylglycerol phosphate phosphatase (n-C18:1) | H2O + Phosphatidylglycerophosphate dioctadec-11-enoyl → Phosphate + H+ + Phosphatidylglycerol dioctadec-11-enoyl | cytosol | 3.1.3.27 | AAW51_RS01375 | -
Lysophospholipase L2 (2-acylglycerophosphotidate, n-C18:0) | H2O + 2-octadecanoyl-sn-glycerol 3-phosphate ⇌ 2 H+ + Glycerol-3-phosphate + ocdca | cytosol | 3.1.1.5 | AAW51_RS23545 and AAW51_RS01260 | -
Lysophospholipase L2 (2-acylglycerophosphotidate, n-C16:1) | H2O + 2-hexadec-9-enoyl-sn-glycerol 3-phosphate ⇌ 2 H+ + Glycerol-3-phosphate + hexadecenoate | cytosol | 3.1.1.5 | AAW51_RS23545 and AAW51_RS01260 | -
glycerol-3-phosphate acyltransferase (C12:0) | Glycerol-3-phosphate + Dodecanoyl-ACP → ACP + 1-dodecanoyl-sn-glycerol 3-phosphate | cytosol | 2.3.1.15 | AAW51_RS22300 and AAW51_RS19135 | -
1-tetradecanoyl-sn-glycerol 3-phosphate O-acyltransferase (n-C12:0) | H+ + Dodecanoyl-ACP + 1-dodecanoyl-sn-glycerol 3-phosphate → ACP + 1,2-didodecanoyl-sn-glycerol 3-phosphate | cytosol | 2.3.1.51 | AAW51_RS05955 and AAW51_RS05415 | -
CDP-diacylglycerol synthetase (n-C12:0) | CTP + 1,2-didodecanoyl-sn-glycerol 3-phosphate ⇌ PPi + H+ + CDP-1,2-didodecanoylglycerol | cytosol | 2.7.7.41 | AAW51_RS05950 and AAW51_RS11565 | -
Phosphatidylserine syntase (n-C12:0) | L-Serine + CDP-1,2-didodecanoylglycerol → CMP + 2 H+ + phosphatidylserine didodecanoyl | cytosol | 2.7.8.8 | AAW51_RS03670 and AAW51_RS09055 | -
Phosphatidylserine decarboxylase (n-C12:0) | 2 H+ + phosphatidylserine didodecanoyl ⇌ CO2 + phosphatidylethanolamine didodecanoyl | cytosol | 4.1.1.65 | AAW51_RS03705 | -
Phosphatidylglycerol synthase (n-C12:0) | Glycerol-3-phosphate + CDP-1,2-didodecanoylglycerol ⇌ CMP + Phosphatidylglycerophosphate didodecanoyl | cytosol | 2.7.8.5 | AAW51_RS10250 | -
phosphatidylglycerol phosphate phosphatase (n-C14:0) | H2O + Phosphatidylglycerophosphate didodecanoyl → Phosphate + H+ + Phosphatidylglycerol didodecanoyl | cytosol | 3.1.3.27 | AAW51_RS01375 | -
Phosphatidylglycerol synthase (n-C18:0) | Glycerol-3-phosphate + CDP-1,2-dioctadecanoylglycerol ⇌ CMP + Phosphatidylglycerophosphate dioctadecanoyl | cytosol | 2.7.8.5 | AAW51_RS10250 | -
phosphatidylglycerol phosphate phosphatase (n-C18:0) | H2O + Phosphatidylglycerophosphate dioctadecanoyl → Phosphate + H+ + Phosphatidylglycerol dioctadecanoyl | cytosol | 3.1.3.27 | AAW51_RS01375 | -
Lysophospholipase L2 (2-acylglycerophosphotidate, n-C16:0) | H2O + 2-hexadecanoyl-sn-glycerol 3-phosphate ⇌ 2 H+ + Glycerol-3-phosphate + Palmitate | cytosol | 3.1.1.5 | AAW51_RS23545 and AAW51_RS01260 | -
glycerol-3-phosphate acyltransferase (C14:0) | Glycerol-3-phosphate + Myristoyl-ACP → ACP + 1-tetradecanoyl-sn-glycerol 3-phosphate | cytosol | 2.3.1.15 | AAW51_RS22300 and AAW51_RS19135 | -
1-tetradecanoyl-sn-glycerol 3-phosphate O-acyltransferase (n-C14:0) | H+ + Myristoyl-ACP + 1-tetradecanoyl-sn-glycerol 3-phosphate → ACP + 1,2-ditetradecanoyl-sn-glycerol 3-phosphate | cytosol | 2.3.1.51 | AAW51_RS05955 and AAW51_RS05415 | -
CDP-diacylglycerol synthetase (n-C14:0) | CTP + 1,2-ditetradecanoyl-sn-glycerol 3-phosphate ⇌ PPi + H+ + CDP-1,2-ditetradecanoylglycerol | cytosol | 2.7.7.41 | AAW51_RS05950 and AAW51_RS11565 | -
Phosphatidylserine syntase (n-C14:0) | L-Serine + CDP-1,2-ditetradecanoylglycerol → CMP + 2 H+ + phosphatidylserine ditetradecanoyl | cytosol | 2.7.8.8 | AAW51_RS03670 and AAW51_RS09055 | -
Phosphatidylserine decarboxylase (n-C14:0) | 2 H+ + phosphatidylserine ditetradecanoyl ⇌ CO2 + phosphatidylethanolamine ditetradecanoyl | cytosol | 4.1.1.65 | AAW51_RS03705 | -
Phosphatidylglycerol synthase (n-C14:0) | Glycerol-3-phosphate + CDP-1,2-ditetradecanoylglycerol ⇌ CMP + Phosphatidylglycerophosphate ditetradecanoyl | cytosol | 2.7.8.5 | AAW51_RS10250 | -
phosphatidylglycerol phosphate phosphatase (n-C14:0) | H2O + Phosphatidylglycerophosphate ditetradecanoyl → Phosphate + H+ + Phosphatidylglycerol ditetradecanoyl | cytosol | 3.1.3.27 | AAW51_RS01375 | -
Lysophospholipase L1 (2-acylglycerophosphotidate, n-C14:0) (periplasm) | H2O + 1-tetradecanoyl-sn-glycerol 3-phosphate ⇌ H+ + Glycerol-3-phosphate + Myristic acid | cytosol | 3.1.1.5 | AAW51_RS23545 and AAW51_RS01260 | -
glycerol-3-phosphate acyltransferase (C18:1) | 2 H+ + Glycerol-3-phosphate + Octadecenoyl-ACP → ACP + 1-octadec-11-enoyl-sn-glycerol 3-phosphate | cytosol | 2.3.1.15 | AAW51_RS22300 and AAW51_RS19135 | -
1-octadec-7-enoyl-sn-glycerol 3-phosphate O-acyltransferase (n-C18:1) | H+ + Octadecenoyl-ACP + 1-octadec-11-enoyl-sn-glycerol 3-phosphate → ACP + 1,2-dioctadec-11-enoyl-sn-glycerol 3-phosphate | cytosol | 2.3.1.51 | AAW51_RS05955 and AAW51_RS05415 | -
CDP-diacylglycerol synthetase (n-C18:1) | CTP + 1,2-dioctadec-11-enoyl-sn-glycerol 3-phosphate ⇌ PPi + H+ + CDP-1,2-dioctadec-11-enoylglycerol | cytosol | 2.7.7.41 | AAW51_RS05950 and AAW51_RS11565 | -
Phosphatidylserine syntase (n-C18:1) | L-Serine + CDP-1,2-dioctadec-11-enoylglycerol → CMP + 2 H+ + phosphatidylserine dioctadec-11-enoyl | cytosol | 2.7.8.8 | AAW51_RS03670 and AAW51_RS09055 | -
Phosphatidylserine decarboxylase (n-C18:1) | 2 H+ + phosphatidylserine dioctadec-11-enoyl ⇌ CO2 + phosphatidylethanolamine dioctadec-11-enoyl | cytosol | 4.1.1.65 | AAW51_RS03705 | -
Phosphatidylglycerol synthase (n-C14:1) | Glycerol-3-phosphate + CDP-1,2-ditetradec-7-enoylglycerol ⇌ CMP + Phosphatidylglycerophosphate ditetradec-7-enoyl | cytosol | 2.7.8.5 | AAW51_RS10250 | -
phosphatidylglycerol phosphate phosphatase (n-C14:1) | H2O + Phosphatidylglycerophosphate ditetradec-7-enoyl → Phosphate + H+ + Phosphatidylglycerol ditetradec-7-enoyl | cytosol | 3.1.3.27 | AAW51_RS01375 | -
Lysophospholipase L2 (2-acylglycerophosphotidate, n-C14:0) | H2O + 2-tetradecanoyl-sn-glycerol 3-phosphate ⇌ 2 H+ + Glycerol-3-phosphate + Myristic acid | cytosol | 3.1.1.5 | AAW51_RS23545 and AAW51_RS01260 | -
glycerol-3-phosphate acyltransferase (C14:1) | 2 H+ + Glycerol-3-phosphate + Tetradecenoyl-ACP → ACP + 1-tetradec-7-enoyl-sn-glycerol 3-phosphate | cytosol | 2.3.1.15 | AAW51_RS22300 and AAW51_RS19135 | -
Lysophospholipase L1 (2-acylglycerophosphotidate, n-C14:1) (periplasm) | H2O + 1-tetradec-7-enoyl-sn-glycerol 3-phosphate → 2 H+ + Glycerol-3-phosphate + tetradecenoate | cytosol | 3.1.1.5 | AAW51_RS23545 and AAW51_RS01260 | -
glycerol-3-phosphate acyltransferase (C16:1) | 2 H+ + Glycerol-3-phosphate + Hexadecenoyl-ACP → ACP + 1-hexadec-9-enoyl-sn-glycerol 3-phosphate | cytosol | 2.3.1.15 | AAW51_RS22300 and AAW51_RS19135 | -
1-hexadec-7-enoyl-sn-glycerol 3-phosphate O-acyltransferase (n-C16:1) | H+ + Hexadecenoyl-ACP + 1-hexadec-9-enoyl-sn-glycerol 3-phosphate → ACP + 1,2-dihexadec-9-enoyl-sn-glycerol 3-phosphate | cytosol | 2.3.1.51 | AAW51_RS05955 and AAW51_RS05415 | -
CDP-diacylglycerol synthetase (n-C16:1) | CTP + 1,2-dihexadec-9-enoyl-sn-glycerol 3-phosphate ⇌ PPi + H+ + CDP-1,2-dihexadec-9-enoylglycerol | cytosol | 2.7.7.41 | AAW51_RS05950 and AAW51_RS11565 | -
Phosphatidylserine syntase (n-C16:1) | L-Serine + CDP-1,2-dihexadec-9-enoylglycerol → CMP + 2 H+ + phosphatidylserine dihexadec-9-enoyl | cytosol | 2.7.8.8 | AAW51_RS03670 and AAW51_RS09055 | -
Phosphatidylserine decarboxylase (n-C16:1) | 2 H+ + phosphatidylserine dihexadec-9-enoyl ⇌ CO2 + phosphatidylethanolamine dihexadec-9enoyl | cytosol | 4.1.1.65 | AAW51_RS03705 | -
Phosphatidylglycerol synthase (n-C16:1) | Glycerol-3-phosphate + CDP-1,2-dihexadec-9-enoylglycerol ⇌ CMP + Phosphatidylglycerophosphate dihexadec-9-enoyl | cytosol | 2.7.8.5 | AAW51_RS10250 | -
phosphatidylglycerol phosphate phosphatase (n-C16:1) | H2O + Phosphatidylglycerophosphate dihexadec-9-enoyl → Phosphate + H+ + Phosphatidylglycerol dihexadec-9-enoyl | cytosol | 3.1.3.27 | AAW51_RS01375 | -
Lysophospholipase L1 (2-acylglycerophosphotidate, n-C16:1) (periplasm) | H2O + 1-hexadec-9-enoyl-sn-glycerol 3-phosphate ⇌ 2 H+ + Glycerol-3-phosphate + hexadecenoate | cytosol | 3.1.1.5 | AAW51_RS23545 and AAW51_RS01260 | -
glycerol-3-phosphate acyltransferase (C16:0) | 2 H+ + Glycerol-3-phosphate + Palmitoyl-ACP → ACP + 1-hexadecanoyl-sn-glycerol 3-phosphate | cytosol | 2.3.1.15 | AAW51_RS22300 and AAW51_RS19135 | -
1-hexadecanoyl-sn-glycerol 3-phosphate O-acyltransferase (n-C16:0) | H+ + Palmitoyl-ACP + 1-hexadecanoyl-sn-glycerol 3-phosphate → ACP + 1,2-dihexadecanoyl-sn-glycerol 3-phosphate | cytosol | 2.3.1.51 | AAW51_RS05955 and AAW51_RS05415 | -
CDP-diacylglycerol synthetase (n-C16:0) | CTP + 1,2-dihexadecanoyl-sn-glycerol 3-phosphate ⇌ PPi + H+ + CDP-1,2-dihexadecanoylglycerol | cytosol | 2.7.7.41 | AAW51_RS05950 and AAW51_RS11565 | -
Phosphatidylserine syntase (n-C16:0) | L-Serine + CDP-1,2-dihexadecanoylglycerol → CMP + 2 H+ + phosphatidylserine dihexadecanoyl | cytosol | 2.7.8.8 | AAW51_RS03670 and AAW51_RS09055 | -
Phosphatidylserine decarboxylase (n-C16:0) | 2 H+ + phosphatidylserine dihexadecanoyl ⇌ CO2 + phosphatidylethanolamine dihexadecanoyl | cytosol | 4.1.1.65 | AAW51_RS03705 | -
Lysophospholipase L1 (2-acylglycerophosphoglycerol, n-C16:1) (periplasm) | H2O + 1-Acyl-sn-glycero-3-phosphoglycerol hexadec-9-enoyl ⇌ H+ + Glycerophosphoglycerol + hexadecenoate | cytosol | 3.1.1.5 | AAW51_RS23545 and AAW51_RS01260 | -
Glycerophosphodiester phosphodiesterase (Glycerophosphoglycerol) | H2O + Glycerophosphoglycerol → H+ + Glycerol-3-phosphate + Glycerol | cytosol | 3.1.4.46 | AAW51_RS24165 and AAW51_RS14445 and AAW51_RS05990 and AAW51_RS03485 | -
Lysophospholipase L2 (2-acylglycerophosphoglycerol, n-C12:0) | H2O + 2-Acyl-sn-glycero-3-phosphoglycerol dodecanoyl ⇌ H+ + ddca + Glycerophosphoglycerol | cytosol | 3.1.1.5 | AAW51_RS23545 and AAW51_RS01260 | -
Lysophospholipase L1 (2-acylglycerophosphoethanolamine, n-C12:0) (periplasm) | H2O + 1-Acyl-sn-glycero-3-phosphoethanolamine dodecanoyl ⇌ H+ + Glycerophosphoethanolamine + ddca | cytosol | 3.1.1.5 | AAW51_RS23545 and AAW51_RS01260 | -
Lysophospholipase L2 (2-acylglycerophosphoethanolamine, n-C18:1) | H2O + 2-Acyl-sn-glycero-3-phosphoethanolamine octadec-11-enoyl ⇌ H+ + Glycerophosphoethanolamine + octadecenoate | cytosol | 3.1.1.5 | AAW51_RS23545 and AAW51_RS01260 | -
Lysophospholipase L2 (2-acylglycerophosphoethanolamine, n-C14:0) | H2O + 2-Acyl-sn-glycero-3-phosphoethanolamine tetradecanoyl ⇌ H+ + Glycerophosphoethanolamine + Myristic acid | cytosol | 3.1.1.5 | AAW51_RS23545 and AAW51_RS01260 | -
Lysophospholipase L2 (2-acylglycerophosphoethanolamine, n-C18:0) | H2O + 2-Acyl-sn-glycero-3-phosphoethanolamine (n-C18:0) ⇌ H+ + Glycerophosphoethanolamine + ocdca | cytosol | 3.1.1.5 | AAW51_RS23545 and AAW51_RS01260 | -
Lysophospholipase L1 (2-acylglycerophosphoethanolamine, n-C14:0) (periplasm) | H2O + 1-Acyl-sn-glycero-3-phosphoethanolamine tetradecanoyl ⇌ H+ + Glycerophosphoethanolamine + Myristic acid | cytosol | 3.1.1.5 | AAW51_RS23545 and AAW51_RS01260 | -
sn-Glycero-3-phosphoethanolamine glycerophosphohydrolase | H2O + Glycerophosphoethanolamine → H+ + Glycerol-3-phosphate + Aminoethanol | cytosol | 3.1.4.2, 3.1.4.46 | AAW51_RS24165 and AAW51_RS05990 and AAW51_RS14445 and AAW51_RS03485 | -
ethanolamine ammonia-lyase (acetaldehyde-forming) | Aminoethanol → NH3 + Acetaldehyde | cytosol | 4.3.1.7 | AAW51_RS27335 or AAW51_RS27330 | -
Lysophospholipase L1 (2-acylglycerophosphoethanolamine, n-C16:0) (periplasm) | H2O + 1-Acyl-sn-glycero-3-phosphoethanolamine hexadecanoyl ⇌ H+ + Palmitate + Glycerophosphoethanolamine | cytosol | 3.1.1.5 | AAW51_RS23545 and AAW51_RS01260 | -
Lysophospholipase L1 (2-acylglycerophosphoglycerol, n-C16:0) (periplasm) | H2O + 1-Acyl-sn-glycero-3-phosphoglycerol hexadecanoyl ⇌ H+ + Palmitate + Glycerophosphoglycerol | cytosol | 3.1.1.5 | AAW51_RS23545 and AAW51_RS01260 | -
Lysophospholipase L2 (2-acylglycerophosphoglycerol, n-C16:0) | H2O + 2-Acyl-sn-glycero-3-phosphoglycerol hexadecanoyl ⇌ H+ + Palmitate + Glycerophosphoglycerol | cytosol | 3.1.1.5 | AAW51_RS23545 and AAW51_RS01260 | -
Lysophospholipase L1 (2-acylglycerophosphoglycerol, n-C18:0) (periplasm) | H2O + 1-Acyl-sn-glycero-3-phosphoglycerol octadecanoyl ⇌ H+ + ocdca + Glycerophosphoglycerol | cytosol | 3.1.1.5 | AAW51_RS23545 and AAW51_RS01260 | -
Lysophospholipase L2 (2-acylglycerophosphoglycerol, n-C18:0) | H2O + 2-Acyl-sn-glycero-3-phosphoglycerol octadecanoyl ⇌ H+ + ocdca + Glycerophosphoglycerol | cytosol | 3.1.1.5 | AAW51_RS23545 and AAW51_RS01260 | -
Lysophospholipase L1 (2-acylglycerophosphoglycerol, n-C14:1) (periplasm) | H2O + 1-Acyl-sn-glycero-3-phosphoglycerol tetradec-7-enoyl ⇌ H+ + Glycerophosphoglycerol + tetradecenoate | cytosol | 3.1.1.5 | AAW51_RS23545 and AAW51_RS01260 | -
Lysophospholipase L2 (2-acylglycerophosphoglycerol, n-C14:0) | H2O + 2-Acyl-sn-glycero-3-phosphoglycerol tetradecanoyl ⇌ H+ + Glycerophosphoglycerol + Myristic acid | cytosol | 3.1.1.5 | AAW51_RS23545 and AAW51_RS01260 | -
Lysophospholipase L2 (2-acylglycerophosphoglycerol, n-C18:1) | H2O + 2-Acyl-sn-glycero-3-phosphoglycerol octadec-11-enoyl ⇌ H+ + Glycerophosphoglycerol + octadecenoate | cytosol | 3.1.1.5 | AAW51_RS23545 and AAW51_RS01260 | -
Lysophospholipase L1 (2-acylglycerophosphoglycerol, n-C12:0) (periplasm) | H2O + 1-Acyl-sn-glycero-3-phosphoglycerol dodecanoyl ⇌ H+ + ddca + Glycerophosphoglycerol | cytosol | 3.1.1.5 | AAW51_RS23545 and AAW51_RS01260 | -
Lysophospholipase L1 (2-acylglycerophosphoglycerol, n-C14:0) (periplasm) | H2O + 1-Acyl-sn-glycero-3-phosphoglycerol tetradecanoyl ⇌ H+ + Glycerophosphoglycerol + Myristic acid | cytosol | 3.1.1.5 | AAW51_RS23545 and AAW51_RS01260 | -
Lysophospholipase L1 (2-acylglycerophosphoglycerol, n-C18:1) (periplasm) | H2O + 1-Acyl-sn-glycero-3-phosphoglycerol octadec-11-enoyl ⇌ H+ + Glycerophosphoglycerol + octadecenoate | cytosol | 3.1.1.5 | AAW51_RS23545 and AAW51_RS01260 | -
Lysophospholipase L2 (2-acylglycerophosphoglycerol, n-C16:1) | H2O + 2-Acyl-sn-glycero-3-phosphoglycerol hexadec-9-enoyl ⇌ H+ + Glycerophosphoglycerol + hexadecenoate | cytosol | 3.1.1.5 | AAW51_RS23545 and AAW51_RS01260 | -
Lysophospholipase L2 (2-acylglycerophosphoethanolamine, n-C16:1) | H2O + 2-Acyl-sn-glycero-3-phosphoethanolamine hexadec-9-enoyl ⇌ H+ + Glycerophosphoethanolamine + hexadecenoate | cytosol | 3.1.1.5 | AAW51_RS23545 and AAW51_RS01260 | -
Lysophospholipase L1 (2-acylglycerophosphoethanolamine, n-C14:1) (periplasm) | H2O + 1-Acyl-sn-glycero-3-phosphoethanolamine tetradec-7-enoyl ⇌ H+ + Glycerophosphoethanolamine + tetradecenoate | cytosol | 3.1.1.5 | AAW51_RS23545 and AAW51_RS01260 | -
1-tetradec-7-enoyl-sn-glycerol 3-phosphate O-acyltransferase (n-C14:1) | H+ + Tetradecenoyl-ACP + 1-tetradec-7-enoyl-sn-glycerol 3-phosphate → ACP + 1,2-ditetradec-7-enoyl-sn-glycerol 3-phosphate | cytosol | 2.3.1.51 | AAW51_RS05955 and AAW51_RS05415 | -
CDP-diacylglycerol synthetase (n-C14:1) | CTP + 1,2-ditetradec-7-enoyl-sn-glycerol 3-phosphate ⇌ PPi + H+ + CDP-1,2-ditetradec-7-enoylglycerol | cytosol | 2.7.7.41 | AAW51_RS05950 and AAW51_RS11565 | -
Phosphatidylserine syntase (n-C14:1) | L-Serine + CDP-1,2-ditetradec-7-enoylglycerol → CMP + 2 H+ + phosphatidylserine ditetradec-7-enoyl | cytosol | 2.7.8.8 | AAW51_RS03670 and AAW51_RS09055 | -
Phosphatidylserine decarboxylase (n-C14:1) | 2 H+ + phosphatidylserine ditetradec-7-enoyl ⇌ CO2 + phosphatidylethanolamine ditetradec-7-enoyl | cytosol | 4.1.1.65 | AAW51_RS03705 | -
1-octadecanoyl-sn-glycerol 3-phosphate O-acyltransferase (n-C18:0) | 2 H+ + Octadecanoyl-ACP + 1-octadecanoyl-sn-glycerol 3-phosphate → ACP + 1,2-dioctadecanoyl-sn-glycerol 3-phosphate | cytosol | 2.3.1.51 | AAW51_RS05955 and AAW51_RS05415 | -
CDP-diacylglycerol synthetase (n-C18:0) | CTP + 1,2-dioctadecanoyl-sn-glycerol 3-phosphate ⇌ PPi + H+ + CDP-1,2-dioctadecanoylglycerol | cytosol | 2.7.7.41 | AAW51_RS05950 and AAW51_RS11565 | -
Phosphatidylserine syntase (n-C18:0) | L-Serine + CDP-1,2-dioctadecanoylglycerol → CMP + 2 H+ + phosphatidylserine dioctadecanoyl | cytosol | 2.7.8.8 | AAW51_RS03670 and AAW51_RS09055 | -
Phosphatidylserine decarboxylase (n-C18:0) | 2 H+ + phosphatidylserine dioctadecanoyl ⇌ CO2 + phosphatidylethanolamine dioctadecanoyl | cytosol | 4.1.1.65 | AAW51_RS03705 | -
sn-Glycero-3-phosphocholine glycerophosphohydrolase | H2O + Glycerophosphocholine → H+ + Glycerol-3-phosphate + Choline | cytosol | 3.1.4.2, 3.1.4.46 | AAW51_RS24165 and AAW51_RS05990 and AAW51_RS14445 and AAW51_RS03485 | -
Lysophospholipase L2 (2-acylglycerophosphoglycerol, n-C14:1) | H2O + 2-Acyl-sn-glycero-3-phosphoglycerol tetradec-7-enoyl → H+ + Glycerophosphoglycerol + tetradecenoate | cytosol | 3.1.1.5 | AAW51_RS23545 and AAW51_RS01260 | -
Lysophospholipase L2 (2-acylglycerophosphoethanolamine, n-C14:1) | H2O + 2-Acyl-sn-glycero-3-phosphoethanolamine tetradec-7-enoyl → H+ + Glycerophosphoethanolamine + tetradecenoate | cytosol | 3.1.1.5 | AAW51_RS23545 and AAW51_RS01260 | -
Lysophospholipase L1 (2-acylglycerophosphoethanolamine, n-C18:0) (periplasm) | H2O + H+ + L-2-Lysophosphatidylethanolamine → Glycerophosphoethanolamine + ocdca | cytosol | 3.1.1.5 | AAW51_RS23545 and AAW51_RS01260 | -
Lysophospholipase L2 (2-acylglycerophosphotidate, n-C14:1) | H2O + 2-tetradec-7-enoyl-sn-glycerol 3-phosphate → 2 H+ + Glycerol-3-phosphate + tetradecenoate | cytosol | 3.1.1.5 | AAW51_RS23545 and AAW51_RS01260 | -

Genes: AAW51_RS23545, AAW51_RS01260, AAW51_RS05955, AAW51_RS05415, AAW51_RS27335, AAW51_RS27330, AAW51_RS05950, AAW51_RS11565, AAW51_RS03670, AAW51_RS09055, AAW51_RS24165, AAW51_RS14445, AAW51_RS05990, AAW51_RS03485, AAW51_RS03705, AAW51_RS01375, AAW51_RS05440, AAW51_RS22300, AAW51_RS19135, AAW51_RS10250, AAW51_RS25200, AAW51_RS26505